A KEGG organism pathway
Organism: Priestia sp. MF3 (Prokaryotes > Bacteria > Bacilli > Priestia)
The steps and any description are KEGG's general ones. This genome's genes are matched to them by orthology.
Only part of this genome's gene assignments is listed here.

Reactions
- Succinate + Quinone => Fumarate + Hydroquinone. Quinone + Succinate <=> Hydroquinone + Fumarate (R02164, EC 1.3.5.1). Catalysed by succinate dehydrogenase iron-sulfur subunit: sdhB (ACN5XJ_23485).

Other genes on the map
- atpE (ACN5XJ_25670): F-type H+-transporting ATPase subunit c [K02110]
- atpA (ACN5XJ_25655): F-type H+/Na+-transporting ATPase subunit alpha [K02111; EC 7.1.2.2, 7.2.2.1]
- atpD (ACN5XJ_25645): F-type H+/Na+-transporting ATPase subunit beta [K02112; EC 7.1.2.2, 7.2.2.1]
- cyoE (ACN5XJ_06980): heme o synthase [K02257; EC 2.5.1.141]
- cyoE (ACN5XJ_10310): heme o synthase [K02257; EC 2.5.1.141]
- ctaD (ACN5XJ_06990): cytochrome c oxidase subunit I [K02274; EC 7.1.1.9]
- coxB (ACN5XJ_06985): cytochrome c oxidase subunit II [K02275; EC 7.1.1.9]
- ctaE (ACN5XJ_06995): cytochrome c oxidase subunit III [K02276; EC 7.1.1.9]
- ctaF (ACN5XJ_07000): cytochrome c oxidase subunit IV [K02277; EC 7.1.1.9]
- qoxC (ACN5XJ_15835): cytochrome aa3-600 menaquinol oxidase subunit III [K02828; EC 7.1.1.5]
- qcrB (ACN5XJ_21405): quinol---cytochrome c reductase cytochrome b subunit, bacillus type [K03887; EC 7.1.1.8]
- ppaX (ACN5XJ_25275): pyrophosphatase PpaX [K06019; EC 3.6.1.1]

This pathway is Oxidative phosphorylation - Priestia sp. MF3.
KEGG pathway prie00190
Class: Metabolism > Energy metabolism

Modules complete in this genome
- Cytochrome bc1 complex respiratory unit (M00151)
- Cytochrome c oxidase, prokaryotes (M00155)
- Cytochrome aa3-600 menaquinol oxidase (M00416)
- F-type ATPase, prokaryotes and chloroplasts (M00157)
